A KEGG organism pathway
Organism: Synechocystis sp. PCC 6803 (Prokaryotes > Bacteria > Cyanobacteriota > Synechocystis)
Projected from a reference pathway through KEGG orthologs, so not all of it need apply to this organism.

Reaction sequence 1:
Step 1: beta-D-Glucose 6-phosphate => D-Glucono-1,5-lactone 6-phosphate. beta-D-Glucose 6-phosphate + NADP+ <=> D-Glucono-1,5-lactone 6-phosphate + NADPH + H+ (R02736, EC 1.1.1.363, 1.1.1.49). Catalysed by glucose-6-phosphate 1-dehydrogenase: zwf (slr1843). Alternatively: beta-D-Glucose 6-phosphate + NAD+ <=> D-Glucono-1,5-lactone 6-phosphate + NADH + H+ (R10907, EC 1.1.1.363). Catalysed by glucose-6-phosphate 1-dehydrogenase: zwf.
Step 2: D-Glucono-1,5-lactone 6-phosphate => 6-Phospho-D-gluconate. D-Glucono-1,5-lactone 6-phosphate + H2O <=> 6-Phospho-D-gluconate (R02035, EC 3.1.1.31). Catalysed by 6-phosphogluconolactonase: devB (sll1479).
Step 3: 6-Phospho-D-gluconate => D-Ribulose 5-phosphate. 6-Phospho-D-gluconate + NADP+ <=> D-Ribulose 5-phosphate + CO2 + NADPH + H+ (R01528, EC 1.1.1.44). Catalysed by 6-phosphogluconate dehydrogenase: gnd (sll0329). Alternatively: 6-Phospho-D-gluconate + NAD+ <=> D-Ribulose 5-phosphate + CO2 + NADH + H+ (R10221, EC 1.1.1.343). Catalysed by 6-phosphogluconate dehydrogenase: gnd.
Step 4: D-Ribulose 5-phosphate <=> D-Xylulose 5-phosphate (R01529, EC 5.1.3.1). Catalysed by ribulose-phosphate 3-epimerase: cfxE (sll0807).
Step 5: From the product of step 3: D-Ribulose 5-phosphate <=> D-Ribose 5-phosphate. D-Ribose 5-phosphate <=> D-Ribulose 5-phosphate (R01056, EC 5.3.1.6). Catalysed by ribose 5-phosphate isomerase A: rpiA (slr0194); ribose 5-phosphate isomerase B: rpiB (ssl2153).
Step 6: D-Ribose 5-phosphate + D-Xylulose 5-phosphate <=> Sedoheptulose 7-phosphate + D-Glyceraldehyde 3-phosphate. Sedoheptulose 7-phosphate + D-Glyceraldehyde 3-phosphate <=> D-Ribose 5-phosphate + D-Xylulose 5-phosphate (R01641, EC 2.2.1.1). Catalysed by transketolase: tktA (sll1070).
Step 7: Sedoheptulose 7-phosphate + D-Glyceraldehyde 3-phosphate <=> D-Erythrose 4-phosphate + D-Fructose 6-phosphate (R08575, EC 2.2.1.2). Catalysed by transaldolase: talB (slr1793).
Step 8: D-Erythrose 4-phosphate + D-Xylulose 5-phosphate <=> D-Fructose 6-phosphate + D-Glyceraldehyde 3-phosphate. D-Fructose 6-phosphate + D-Glyceraldehyde 3-phosphate <=> D-Erythrose 4-phosphate + D-Xylulose 5-phosphate (R01067, EC 2.2.1.1). Catalysed by transketolase: tktA.
Step 9: D-Fructose 6-phosphate <=> alpha-D-Glucose 6-phosphate. alpha-D-Glucose 6-phosphate <=> D-Fructose 6-phosphate (R13199, EC 5.3.1.9). Catalysed by glucose-6-phosphate isomerase: pgi (slr1349).
Step 10: alpha-D-Glucose 6-phosphate <=> beta-D-Glucose 6-phosphate (R02739, EC 5.3.1.9). Catalysed by glucose-6-phosphate isomerase: pgi.

Reaction sequence 2 (genes listed for only part of it):
Step 1: D-Ribulose 5-phosphate + Formaldehyde <=> D-arabino-Hex-3-ulose 6-phosphate. Reaction R05338. No gene is listed for this step.
Step 2: D-arabino-Hex-3-ulose 6-phosphate <=> D-Fructose 6-phosphate. Reaction R05339. No gene is listed for this step.
Step 3: D-Fructose 6-phosphate => D-Fructose 1,6-bisphosphate. ATP + D-Fructose 6-phosphate <=> ADP + D-Fructose 1,6-bisphosphate (R00756, EC 2.7.1.11). Catalysed by ATP-dependent phosphofructokinase / diphosphate-dependent phosphofructokinase: pfkA (sll0745), pfkA (sll1196).
Step 4: D-Fructose 1,6-bisphosphate <=> D-Glyceraldehyde 3-phosphate. D-Fructose 1,6-bisphosphate <=> Glycerone phosphate + D-Glyceraldehyde 3-phosphate (R01068, EC 4.1.2.13). Catalysed by fructose-bisphosphate aldolase, class I: fda (slr0943); fructose-bisphosphate aldolase, class II: cbbA (sll0018).

Further reactions:
- 2-Dehydro-3-deoxy-6-phospho-D-gluconate <=> D-Glyceraldehyde 3-phosphate + Pyruvate (R05605, EC 4.1.2.14). Catalysed by 2-dehydro-3-deoxyphosphogluconate aldolase / (4S)-4-hydroxy-2-oxoglutarate aldolase: eda (sll0107).
- D-Ribose 5-phosphate <=> 5-Phospho-alpha-D-ribose 1-diphosphate. ATP + D-Ribose 5-phosphate <=> AMP + 5-Phospho-alpha-D-ribose 1-diphosphate (R01049, EC 2.7.6.1). Catalysed by ribose-phosphate pyrophosphokinase: prsA (sll0469).
- D-Xylulose 5-phosphate => D-Glyceraldehyde 3-phosphate. D-Xylulose 5-phosphate + Orthophosphate <=> Acetyl phosphate + D-Glyceraldehyde 3-phosphate + H2O (R01621, EC 4.1.2.9). Catalysed by xylulose-5-phosphate/fructose-6-phosphate phosphoketolase: slr0453.
- D-Fructose 6-phosphate <=> D-Fructose 1,6-bisphosphate. Diphosphate + D-Fructose 6-phosphate <=> Orthophosphate + D-Fructose 1,6-bisphosphate (R00764, EC 2.7.1.90). Catalysed by ATP-dependent phosphofructokinase / diphosphate-dependent phosphofructokinase: pfkA.
- D-Fructose 1,6-bisphosphate => D-Fructose 6-phosphate. D-Fructose 1,6-bisphosphate + H2O <=> D-Fructose 6-phosphate + Orthophosphate (R00762, EC 3.1.3.11). Catalysed by fructose-1,6-bisphosphatase I: fbp (slr0952); fructose-1,6-bisphosphatase II / sedoheptulose-1,7-bisphosphatase: glpX (slr2094).
- alpha-D-Glucose 6-phosphate <=> beta-D-Fructose 6-phosphate (R02740, EC 5.3.1.9). Catalysed by glucose-6-phosphate isomerase: pgi.
- alpha-D-Ribose 1-phosphate <=> D-Ribose 5-phosphate (R01057, EC 5.4.2.2). Catalysed by phosphoglucomutase: pgm (sll0726).
- beta-D-Glucose <=> D-Glucono-1,5-lactone. beta-D-Glucose + NAD+ <=> D-Glucono-1,5-lactone + NADH + H+ (R01520, EC 1.1.1.47). Catalysed by glucose 1-dehydrogenase: gdh (sll1709).
- beta-D-Glucose <=> D-Glucono-1,5-lactone. beta-D-Glucose + NADP+ <=> D-Glucono-1,5-lactone + NADPH + H+ (R01521, EC 1.1.1.47). Catalysed by glucose 1-dehydrogenase: gdh.
- 2-Deoxy-D-ribose 5-phosphate <=> D-Glyceraldehyde 3-phosphate. 2-Deoxy-D-ribose 5-phosphate <=> D-Glyceraldehyde 3-phosphate + Acetaldehyde (R01066, EC 4.1.2.4). Catalysed by deoxyribose-phosphate aldolase: deoC (sll1776).

Compounds on the reference map, across all species:
Pyruvate; D-Glucose; D-Fructose 6-phosphate; D-Ribose 5-phosphate; D-Glyceraldehyde 3-phosphate; 5-Phospho-alpha-D-ribose 1-diphosphate; D-Ribose; 3-Phospho-D-glycerate; D-Glucono-1,5-lactone; D-Ribulose 5-phosphate; 2-Dehydro-3-deoxy-D-gluconate; beta-D-Glucose; D-Xylulose 5-phosphate; D-Gluconic acid; D-Glycerate; D-Erythrose 4-phosphate; 6-Phospho-D-gluconate; D-Fructose 1,6-bisphosphate; D-Glyceraldehyde; alpha-D-Ribose 1-phosphate; 2-Phospho-D-glycerate; alpha-D-Glucose 6-phosphate; 2-Deoxy-D-ribose 1-phosphate; 2-Deoxy-D-ribose 5-phosphate; D-Ribose 1,5-bisphosphate; beta-D-Glucose 6-phosphate; D-Ribulose 1,5-bisphosphate; 6-Phospho-2-dehydro-D-gluconate; D-Glucono-1,5-lactone 6-phosphate; Deoxyribose; Sedoheptulose; 2-Amino-2-deoxy-D-gluconate; 2-Dehydro-3-deoxy-6-phospho-D-gluconate; Sedoheptulose 7-phosphate; D-arabino-Hex-3-ulose 6-phosphate; 2-Keto-D-gluconic acid; D-Glucosaminate-6-phosphate

This pathway is Pentose phosphate pathway - Synechocystis sp. PCC 6803.
KEGG pathway syn00030
Class: Metabolism > Carbohydrate metabolism

The pentose phosphate pathway is a process of glucose turnover that produces NADPH as reducing equivalents and pentoses as essential parts of nucleotides. There are two different phases in the pathway. One is irreversible oxidative phase in which glucose-6P is converted to ribulose-5P by oxidative decarboxylation, and NADPH is generated. The other is reversible non-oxidative phase in which phosphorylated sugars are interconverted to generate xylulose-5P, ribulose-5P, and ribose-5P. Phosphoribosyl pyrophosphate (PRPP) formed from ribose-5P is an activated compound used in the biosynthesis of histidine and purine/pyrimidine nucleotides. This pathway map also shows the Entner-Doudoroff pathway where 6-P-gluconate is dehydrated and then cleaved into pyruvate and glyceraldehyde-3P.

Modules complete in this genome:
- Pentose phosphate pathway (Pentose phosphate cycle) (M00004)
- PRPP biosynthesis, ribose-5P => PRPP (M00005)
- Pentose phosphate pathway, oxidative phase, glucose-6P => ribulose-5P (M00006)
- Pentose phosphate pathway, non-oxidative phase, fructose-6P => ribose-5P (M00007)

Related pathways:
- Glycolysis / Gluconeogenesis; Pentose and glucuronate interconversions; Galactose metabolism; Purine metabolism; Pyrimidine metabolism; Histidine metabolism; Glyoxylate and dicarboxylate metabolism; Vitamin B6 metabolism

References:
- Nishizuka Y (ed). [Metabolic Maps] (In Japanese) Tokyo Kagaku Dojin (1980)
- Nishizuka Y et al. [Cellular Functions and Metabolic Maps] (In Japanese) Tokyo Kagaku Dojin (1997)
- Michal G. Biochemical Pathways Wiley (1999)
- Hove-Jensen B et al. Escherichia coli phnN, encoding ribose 1,5-bisphosphokinase activity (phosphoribosyl diphosphate forming): dual role in phosphonate degradation and NAD biosynthesis pathways. J Bacteriol 185:2793-801 (2003) doi:10.1128/JB.185.9.2793-2801.2003
- Orita I et al. The ribulose monophosphate pathway substitutes for the missing pentose phosphate pathway in the archaeon Thermococcus kodakaraensis. J Bacteriol 188:4698-704 (2006) doi:10.1128/JB.00492-06
- Kato N et al. The physiological role of the ribulose monophosphate pathway in bacteria and archaea. Biosci Biotechnol Biochem 70:10-21 (2006) doi:10.1271/bbb.70.10
- Kouril T et al. Unraveling the function of the two Entner-Doudoroff branches in the thermoacidophilic Crenarchaeon Sulfolobus solfataricus P2. FEBS J 280:1126-38 (2013) doi:10.1111/febs.12106
- Reher M and Schonheit P. Glyceraldehyde dehydrogenases from the thermoacidophilic euryarchaeota Picrophilus torridus and Thermoplasma acidophilum, key enzymes of the non-phosphorylative Entner-Doudoroff pathway, constitute a novel enzyme family within the aldehyde dehydrogenase superfamily. FEBS Lett 580:1198-204 (2006) doi:10.1016/j.febslet.2006.01.029
- Reher M et al. The nonphosphorylative Entner-Doudoroff pathway in the thermoacidophilic euryarchaeon Picrophilus torridus involves a novel 2-keto-3-deoxygluconate- specific aldolase. J Bacteriol 192:964-74 (2010) doi:10.1128/JB.01281-09
